# Sulfur relay system - Treponema phagedenis
KEGG pathway tphg04122
Organism: Treponema phagedenis (Prokaryotes > Bacteria > Spirochaetota > Treponema)
Genes are placed on KEGG's reference pathway by orthology. The organism may not use every step.
Class: Genetic Information Processing > Folding, sorting and degradation

Interactions and regulation (reference wiring, genes placed by orthology)
- Key: -> activation, -| inhibition, => induced expression, =| repressed expression, --- binding, -+- dissociation, ..> indirect effect, -/- lost interaction, ... state change.
- FUT81_02865 [iscS] -> thiI

Genes
- FUT81_02865: cysteine desulfurase [K04487; EC 2.8.1.7]
- mnmA (FUT81_13895): tRNA 2-thiouridine(34) synthase MnmA [K00566; EC 2.8.1.13]
- moaA (FUT81_11845): GTP 3',8-cyclase MoaA [K03639; EC 4.1.99.22]
- moaC (FUT81_11850): cyclic pyranopterin monophosphate synthase MoaC [K03637; EC 4.6.1.17]
- thiI (FUT81_06320): tRNA 4-thiouridine(8) synthase ThiI [K03151; EC 2.8.1.4]
- FUT81_02750: ThiF family adenylyltransferase
